A KEGG organism pathway
Organism: Micavibrio aeruginosavorus ARL-13 (Prokaryotes > Bacteria > Bdellovibrionota > Micavibrio)
Projected from a reference pathway through KEGG orthologs, so not all of it need apply to this organism.

Reaction sequence 1 (genes listed for only part of it):
1. UDP-N-acetyl-alpha-D-glucosamine => UDP-3-O-(3-hydroxytetradecanoyl)-N-acetylglucosamine. (3R)-3-Hydroxytetradecanoyl-[acyl-carrier protein] + UDP-N-acetyl-alpha-D-glucosamine <=> Acyl-carrier protein + UDP-3-O-(3-hydroxytetradecanoyl)-N-acetylglucosamine (R04567, EC 2.3.1.129). Catalysed by UDP-N-acetylglucosamine acyltransferase: lpxA (MICA_1327).
2. UDP-3-O-(3-hydroxytetradecanoyl)-N-acetylglucosamine => UDP-3-O-(3-hydroxytetradecanoyl)-D-glucosamine. UDP-3-O-(3-hydroxytetradecanoyl)-N-acetylglucosamine + H2O <=> UDP-3-O-(3-hydroxytetradecanoyl)-D-glucosamine + Acetate (R04587, EC 3.5.1.108). Catalysed by UDP-3-O-[3-hydroxymyristoyl] N-acetylglucosamine deacetylase: lpxC (MICA_1891).
3. UDP-3-O-(3-hydroxytetradecanoyl)-D-glucosamine => UDP-2,3-bis(3-hydroxytetradecanoyl)glucosamine. UDP-3-O-(3-hydroxytetradecanoyl)-D-glucosamine + (3R)-3-Hydroxytetradecanoyl-[acyl-carrier protein] <=> UDP-2,3-bis(3-hydroxytetradecanoyl)glucosamine + Acyl-carrier protein (R04550, EC 2.3.1.191). Catalysed by UDP-3-O-[3-hydroxymyristoyl] glucosamine N-acyltransferase: lpxD (MICA_1329).
4. UDP-2,3-bis(3-hydroxytetradecanoyl)glucosamine => Lipid X. UDP-2,3-bis(3-hydroxytetradecanoyl)glucosamine + H2O <=> UMP + Lipid X (R04549, EC 3.6.1.54). Catalysed by UDP-2,3-diacylglucosamine hydrolase: MICA_1326.
5. UDP-2,3-bis(3-hydroxytetradecanoyl)glucosamine + Lipid X => Lipid A disaccharide. UDP-2,3-bis(3-hydroxytetradecanoyl)glucosamine + Lipid X <=> UDP + Lipid A disaccharide (R04606, EC 2.4.1.182). Catalysed by lipid-A-disaccharide synthase: lpxB (MICA_1325).
6. Lipid A disaccharide => 2,3,2'3'-Tetrakis(3-hydroxytetradecanoyl)-D-glucosaminyl-1,6-beta-D-glucosamine 1,4'-bisphosphate. ATP + Lipid A disaccharide <=> ADP + 2,3,2'3'-Tetrakis(3-hydroxytetradecanoyl)-D-glucosaminyl-1,6-beta-D-glucosamine 1,4'-bisphosphate (R04657, EC 2.7.1.130). Catalysed by tetraacyldisaccharide 4'-kinase: lpxK (MICA_1566).
7. 2,3,2'3'-Tetrakis(3-hydroxytetradecanoyl)-D-glucosaminyl-1,6-beta-D-glucosamine 1,4'-bisphosphate => 3-Deoxy-D-manno-octulosonyl-lipid IV(A). 2,3,2'3'-Tetrakis(3-hydroxytetradecanoyl)-D-glucosaminyl-1,6-beta-D-glucosamine 1,4'-bisphosphate + CMP-3-deoxy-D-manno-octulosonate <=> 3-Deoxy-D-manno-octulosonyl-lipid IV(A) + CMP (R04658, EC 2.4.99.12). Catalysed by 3-deoxy-D-manno-octulosonic-acid transferase: MICA_1565.
8. 3-Deoxy-D-manno-octulosonyl-lipid IV(A) => KDO2-lipid IVA. 3-Deoxy-D-manno-octulosonyl-lipid IV(A) + CMP-3-deoxy-D-manno-octulosonate <=> KDO2-lipid IVA + CMP (R05074, EC 2.4.99.13). Catalysed by 3-deoxy-D-manno-octulosonic-acid transferase: MICA_1565.
9. KDO2-lipid IVA => Lauroyl-KDO2-lipid IV(A). Dodecanoyl-[acyl-carrier protein] + KDO2-lipid IVA <=> Lauroyl-KDO2-lipid IV(A) + Acyl-carrier protein (R05146, EC 2.3.1.241). Catalysed by Kdo2-lipid IVA lauroyltransferase/acyltransferase: MICA_1567.
10. Lauroyl-KDO2-lipid IV(A) => KDO2-lipid A. Reaction R05075. No gene is listed for this step.

Further reactions:
  Lipid IVB => Deacyl-lipid IVB. Lipid IVB + H2O <=> Deacyl-lipid IVB + (R)-3-Hydroxymyristic acid (R12198, EC 3.1.1.-). Catalysed by lipid A 3-O-deacylase: MICA_1357.
  2,3,2'3'-Tetrakis(3-hydroxytetradecanoyl)-D-glucosaminyl-1,6-beta-D-glucosamine 1,4'-bisphosphate => Deacyl-lipid IVA. 2,3,2'3'-Tetrakis(3-hydroxytetradecanoyl)-D-glucosaminyl-1,6-beta-D-glucosamine 1,4'-bisphosphate + H2O <=> Deacyl-lipid IVA + (R)-3-Hydroxymyristic acid (R12199, EC 3.1.1.-). Catalysed by lipid A 3-O-deacylase: MICA_1357.
  Octadecanoyl-[acyl-carrier protein] + H. pylori KDO2-lipid IVA <=> Stearoyl-KDO2-lipid IVA + Acyl-carrier protein (R12193, EC 2.3.1.-). Catalysed by Kdo2-lipid IVA lauroyltransferase/acyltransferase: MICA_1567.
  3-Deoxy-D-manno-octulosonyl-lipid IV(A) + CMP-3-deoxy-D-manno-octulosonate <=> Di[3-deoxy-D-manno-octulosonyl]-lipid IV(A) + CMP (R06285, EC 2.4.99.13). Catalysed by 3-deoxy-D-manno-octulosonic-acid transferase: MICA_1565.

This pathway is Lipopolysaccharide biosynthesis - Micavibrio aeruginosavorus ARL-13.
KEGG pathway mai00540
Class: Metabolism > Glycan biosynthesis and metabolism
